Organism: Mus musculus (translated from human by orthology)
Evidence: text mining, prediction, high-throughput screens or automatic expansion of pathway diagrams; not curated as such by hand

Text-mined or predicted regulation:
1. Mybl1 induces transcription of [this gene product] [ExTRI; PMID 21998171]
2. Transcription factors without a cited paper, each regulates transcription of [this gene product]: Sox2 [PAZAR, DoRothEA confidence D]

Target: Ldhc
Identifier: P00342
Protein name: L-lactate dehydrogenase C chain